XMP biosynthesis via de novo pathway in Natrinema ejinorense

Class: Purine metabolism. Proteins placed by automatic annotation (unreviewed entries).

Sub-pathway: XMP from IMP
Step 1 of 1: IMP dehydrogenase (EC 1.1.1.205). Genes: guaB (CP557_07115, A0A2A5QU01)
  IMP + NAD(+) + H2O = XMP + NADH + H(+) [RHEA:11708]
